Nucleotide Salvage Pathway in Microvirga lotononidis WSM3557
Subsystem of EMBL GEMs Microvirga lotononidis WSM3557, a genome-scale metabolic model of Microvirga lotononidis WSM3557. It holds 96 reactions and 70 genes.
The model file names no subsystems; reactions are grouped by the subsystem or pathway that their identifiers have in BiGG, VMH, KEGG or MetaCyc, so a group may be only a fragment of its pathway.

1. 2',3'-cyclic-nucleotide phosphodiesterase (UMP) (periplasm), EC 3.1.4.16
   2',3'-Cyclic UMP + H2O → 3'-UMP + H+  (periplasm)
   Genes: WP_009491051.1

2. 3'-nucleotidase (UMP) (periplasm), EC 3.1.3.6
   3'-UMP + H2O → Phosphate + Uridine  (periplasm)
   Genes: WP_009491051.1

3. 2',3'-cyclic-nucleotide phosphodiesterase (CMP) (periplasm), EC 3.1.4.16
   2',3'-Cyclic CMP + H2O → 3'-cmp + H+  (periplasm)
   Genes: WP_009491051.1

4. 3'-nucleotidase (CMP) (periplasm), EC 3.1.3.6
   3'-cmp + H2O → Cytidine + Phosphate  (periplasm)
   Genes: WP_009491051.1

5. 2',3'-cyclic-nucleotide phosphodiesterase (AMP) (periplasm), EC 3.1.4.16
   2',3'-Cyclic AMP + H2O → 3'-AMP + H+  (periplasm)
   Genes: WP_009491051.1

6. 3'-nucleotidase (AMP) (periplasm), EC 3.1.3.6
   3'-AMP + H2O → Adenosine + Phosphate  (periplasm)
   Genes: WP_009491051.1

7. 2',3'-cyclic-nucleotide phosphodiesterase (GMP) (periplasm), EC 3.1.4.16
   2',3'-Cyclic GMP + H2O → 3'-GMP + H+  (periplasm)
   Genes: WP_009491051.1

8. 3'-nucleotidase (GMP) (periplasm), EC 3.1.3.6
   3'-GMP + H2O → Guanosine + Phosphate  (periplasm)
   Genes: WP_009491051.1

9. Adenylate kinase, EC 2.7.4.3
   AMP + ATP ⇌ 2 ADP  (cytosol)
   Genes: WP_009764320.1

10. Adentylate kinase (GTP), EC 2.7.4.4
   AMP + GTP ⇌ ADP + GDP  (cytosol)
   Genes: WP_009764320.1

11. Adenylate cyclase, EC 4.6.1.1
   ATP → CAMP + Diphosphate  (cytosol)
   Genes: WP_009489632.1 or WP_009490695.1 or WP_009492632.1 or WP_009494708.1 or WP_009764409.1 or WP_009764412.1 or WP_083861260.1 or (WP_009762600.1 and WP_009762776.1 and WP_083861340.1)

12. 3',5'-cyclic-nucleotide phosphodiesterase, EC 3.1.4.53
   CAMP + H2O → AMP + H+  (cytosol)
   Genes: WP_009488935.1 or WP_009490793.1 or WP_009491485.1 or WP_009762850.1

13. AMP nucleosidase, EC 3.2.2.4
   AMP + H2O → Adenine + Alpha-D-Ribose 5-phosphate  (cytosol)
   Genes: WP_009763989.1

14. Adenine deaminase, EC 3.5.4.2
   Adenine + H+ + H2O → Hypoxanthine + Ammonium  (cytosol)
   Genes: WP_009490998.1

15. Hypoxanthine dehydrogenase, EC 1.17.1.4
   H2O + Hypoxanthine + Nicotinamide adenine dinucleotide → H+ + Nicotinamide adenine dinucleotide - reduced + Xanthine  (cytosol)
   Genes: WP_009493910.1 or WP_009763107.1 or (WP_009493911.1 and WP_009493912.1)

16. Purine-nucleoside phosphorylase (Xanthosine), EC 2.4.2.1
   Phosphate + Xanthosine ⇌ Alpha-D-Ribose 1-phosphate + Xanthine  (cytosol)
   Genes: WP_040639649.1

17. Purine-nucleoside phosphorylase (Adenosine), EC 2.4.2.1
   Adenosine + Phosphate ⇌ Adenine + Alpha-D-Ribose 1-phosphate  (cytosol)
   Genes: WP_040639649.1

18. Adenine phosphoribosyltransferase, EC 2.4.2.8
   Adenine + 5-Phospho-alpha-D-ribose 1-diphosphate → AMP + Diphosphate  (cytosol)
   Genes: WP_085985164.1

19. Purine-nucleoside phosphorylase (Deoxyadenosine), EC 2.4.2.1
   Deoxyadenosine + Phosphate ⇌ 2-Deoxy-D-ribose 1-phosphate + Adenine  (cytosol)
   Genes: WP_040639649.1

20. Deoxyuridine phosphorylase, EC 2.4.2.4
   Deoxyuridine + Phosphate ⇌ 2-Deoxy-D-ribose 1-phosphate + Uracil  (cytosol)
   Genes: WP_009494566.1 or WP_040639649.1

21. Purine-nucleoside phosphorylase (Deoxyguanosine), EC 2.4.2.4
   Deoxyguanosine + Phosphate ⇌ 2-Deoxy-D-ribose 1-phosphate + Guanine  (cytosol)
   Genes: WP_040639649.1

22. Purine-nucleoside phosphorylase (Deoxyinosine), EC 2.4.2.4
   Deoxyinosine + Phosphate ⇌ 2-Deoxy-D-ribose 1-phosphate + Hypoxanthine  (cytosol)
   Genes: WP_040639649.1

23. Thymidine phosphorylase, EC 2.4.2.4
   Phosphate + Thymidine ⇌ 2-Deoxy-D-ribose 1-phosphate + Thymine  (cytosol)
   Genes: WP_009494566.1

24. Hypoxanthine phosphoribosyltransferase (Hypoxanthine), EC 2.4.2.8
   Hypoxanthine + 5-Phospho-alpha-D-ribose 1-diphosphate → IMP + Diphosphate  (cytosol)
   Genes: WP_009491048.1 or WP_009494102.1 or WP_009764053.1

25. 5'-nucleotidase (IMP), EC 3.1.3.5
   H2O + IMP → Inosine + Phosphate  (cytosol)
   Genes: WP_009763359.1

26. Inosine hydrolase, EC 3.2.2.8
   H2O + Inosine → Hypoxanthine + D-Ribose  (cytosol)
   Genes: WP_009491599.1

27. Purine-nucleoside phosphorylase (Inosine), EC 2.4.2.15
   Inosine + Phosphate ⇌ Hypoxanthine + Alpha-D-Ribose 1-phosphate  (cytosol)
   Genes: WP_040639649.1

28. Purine-nucleoside phosphorylase (Guanosine), EC 2.4.2.15
   Guanosine + Phosphate ⇌ Guanine + Alpha-D-Ribose 1-phosphate  (cytosol)
   Genes: WP_040639649.1

29. Guanine deaminase, EC 3.5.4.3
   Guanine + H+ + H2O → Ammonium + Xanthine  (cytosol)
   Genes: WP_009493909.1

30. Xanthine dehydrogenase, EC 1.17.1.4
   H2O + Nicotinamide adenine dinucleotide + Xanthine → H+ + Nicotinamide adenine dinucleotide - reduced + Urate  (cytosol)
   Genes: WP_009493910.1 or WP_009763107.1 or (WP_009493911.1 and WP_009493912.1)

31. Xanthine phosphoribosyltransferase, EC 2.4.2.8
   5-Phospho-alpha-D-ribose 1-diphosphate + Xanthine → Diphosphate + Xanthosine 5'-phosphate  (cytosol)
   Genes: WP_009494102.1

32. 5'-nucleotidase (XMP), EC 3.1.3.5
   H2O + Xanthosine 5'-phosphate → Phosphate + Xanthosine  (cytosol)
   Genes: WP_009491051.1 or WP_009763359.1

33. Xanthosine hydrolase, EC 3.2.2.1
   H2O + Xanthosine → D-Ribose + Xanthine  (cytosol)
   Genes: WP_009491599.1

34. Guanine phosphoribosyltransferase, EC 2.4.2.8
   Guanine + 5-Phospho-alpha-D-ribose 1-diphosphate → GMP + Diphosphate  (cytosol)
   Genes: WP_009491048.1 or WP_009494102.1 or WP_009764053.1

35. Guanylate kinase (GMP:ATP), EC 2.7.4.8
   ATP + GMP ⇌ ADP + GDP  (cytosol)
   Genes: WP_009764369.1

36. 5'-nucleotidase (GMP), EC 3.1.3.5
   GMP + H2O → Guanosine + Phosphate  (cytosol)
   Genes: WP_009491051.1 or WP_009763359.1

37. Pyrimidine-nucleoside phosphorylase (uracil), EC 2.4.2.3
   Phosphate + Uridine ⇌ Alpha-D-Ribose 1-phosphate + Uracil  (cytosol)
   Genes: WP_009489849.1

38. Uracil phosphoribosyltransferase, EC 2.4.2.9
   5-Phospho-alpha-D-ribose 1-diphosphate + Uracil → Diphosphate + UMP  (cytosol)
   Genes: WP_009494571.1

39. 5'-nucleotidase (UMP), EC 3.1.3.5
   H2O + UMP → Phosphate + Uridine  (cytosol)
   Genes: WP_009491051.1 or WP_009763359.1

40. UMP kinase, EC 2.7.4.4
   ATP + UMP ⇌ ADP + UDP  (cytosol)
   Genes: WP_009763476.1 or WP_040638396.1

41. ATP amine hydrolysis (spontaneous), EC 3.5.4.18
   ATP + H+ + H2O → ITP + Ammonium  (cytosol)
   Genes: none (spontaneous)

42. Adentylate kinase (ITP)
   AMP + ITP ⇌ ADP + IDP  (cytosol)
   Genes: WP_009764320.1

43. Nucleoside triphosphate pyrophosphorylase (itp), EC 3.6.1.8
   H2O + ITP → H+ + IMP + Diphosphate  (cytosol)
   Genes: WP_009763602.1

44. Cytosine deaminase, EC 3.5.4.1
   Cytosine + H+ + H2O → Ammonium + Uracil  (cytosol)
   Genes: WP_009491788.1 or WP_009493035.1 or WP_009763860.1

45. Cytidylate kinase (CMP), EC 2.7.4.25
   ATP + CMP ⇌ ADP + CDP  (cytosol)
   Genes: WP_009763476.1

46. Nucleoside-diphosphate kinase (ATP:CDP), EC 2.7.4.6
   ATP + CDP ⇌ ADP + CTP  (cytosol)
   Genes: WP_009764320.1 or WP_009764527.1

47. Nucleoside triphosphate pyrophosphorylase (ctp), EC 3.6.1.8
   CTP + H2O → CMP + H+ + Diphosphate  (cytosol)
   Genes: WP_009491220.1 or WP_009764805.1 or WP_040639273.1

48. Ribonucleoside-triphosphate reductase (CTP) (flavodoxin)
   CTP + Flavodoxin (reduced) - obsolete → DCTP + H2O + Flavodoxin (oxidized) - obsolete  (cytosol)

49. Nucleoside-diphosphate kinase (ATP:dCDP), EC 2.7.4.6
   ATP + DCDP ⇌ ADP + DCTP  (cytosol)
   Genes: WP_009764320.1 or WP_009764527.1

50. Nucleoside triphosphate pyrophosphorylase (dctp), EC 3.6.1.65
   DCTP + H2O → DCMP + H+ + Diphosphate  (cytosol)
   Genes: WP_009491220.1 or WP_009764805.1 or WP_040639273.1

51. Cytidylate kinase (dCMP), EC 2.7.4.25
   ATP + DCMP ⇌ ADP + DCDP  (cytosol)
   Genes: WP_009763476.1

52. 5'-nucleotidase (dCMP), EC 3.1.3.89
   DCMP + H2O → Deoxycytidine + Phosphate  (cytosol)
   Genes: WP_009491051.1

53. Deoxycytidine deaminase, EC 3.5.4.5
   Deoxycytidine + H+ + H2O → Deoxyuridine + Ammonium  (cytosol)
   Genes: WP_009494563.1

54. Deoxyuridine kinase (ATP:Deoxyuridine), EC 2.7.1.21
   ATP + Deoxyuridine → ADP + DUMP + H+  (cytosol)
   Genes: WP_009493473.1

55. 5'-nucleotidase (dUMP), EC 3.1.3.89
   DUMP + H2O → Deoxyuridine + Phosphate  (cytosol)
   Genes: WP_009491051.1

56. Thymidylate synthase, EC 2.1.1.45
   DUMP + 5,10-Methylenetetrahydrofolate → 7,8-Dihydrofolate + DTMP  (cytosol)
   Genes: WP_009491504.1 or WP_009764051.1 or WP_009764086.1

57. DTMP kinase, EC 2.7.4.9
   ATP + DTMP ⇌ ADP + DTDP  (cytosol)
   Genes: WP_009491206.1

58. Nucleoside-diphosphate kinase (ATP:dTDP), EC 2.7.4.6
   ATP + DTDP ⇌ ADP + DTTP  (cytosol)
   Genes: WP_009764320.1 or WP_009764527.1

59. Nucleoside triphosphate pyrophosphorylase (dttp), EC 3.6.1.19
   DTTP + H2O → DTMP + H+ + Diphosphate  (cytosol)
   Genes: WP_009491220.1

60. 5'-nucleotidase (dTMP), EC 3.1.3.89
   DTMP + H2O → Phosphate + Thymidine  (cytosol)
   Genes: WP_009491051.1

61. Thymidine kinase (ATP:thymidine), EC 2.7.1.21
   ATP + Thymidine → ADP + DTMP + H+  (cytosol)
   Genes: WP_009493473.1

62. Uridylate kinase (dUMP), EC 2.7.4.9
   ATP + DUMP ⇌ ADP + DUDP  (cytosol)
   Genes: WP_009763476.1 or WP_040638396.1

63. Nucleoside-diphosphate kinase (ATP:dUDP), EC 2.7.4.6
   ATP + DUDP ⇌ ADP + DUTP  (cytosol)
   Genes: WP_009764320.1 or WP_009764527.1

64. DUTP diphosphatase, EC 3.6.1.23
   DUTP + H2O → DUMP + H+ + Diphosphate  (cytosol)
   Genes: WP_009490486.1

65. Ribonucleoside-diphosphate reductase (CDP), EC 1.17.4.1
   CDP + Reduced thioredoxin → DCDP + H2O + Oxidized thioredoxin  (cytosol)
   Genes: WP_009490441.1 or WP_009490920.1

66. Diguanylate cyclase
   2 GTP → 2 Diphosphate + Cyclic diguanosine monophosphate  (cytosol)
   Genes: WP_009489148.1 or WP_009490360.1 or WP_009490433.1 or WP_009492443.1 or WP_009493256.1 or WP_009494631.1 or WP_009762619.1 or WP_009763786.1 or WP_009764013.1 or WP_009764133.1 or WP_009764228.1 or WP_040638381.1 or WP_040639131.1 or WP_052600549.1

67. GTP amine hydrolysis (spontaneous)
   GTP + H+ + H2O → Ammonium + XTP  (cytosol)
   Genes: none (spontaneous)

68. Nucleoside triphosphate pyrophosphorylase (xtp), EC 3.6.1.66
   H2O + XTP → H+ + Diphosphate + Xanthosine 5'-phosphate  (cytosol)
   Genes: WP_009763602.1

69. Guanylate cyclase, EC 4.6.1.2
   GTP → 3',5'-Cyclic GMP + Diphosphate  (cytosol)
   Genes: WP_009489632.1 or WP_009764412.1

70. 3',5'-cyclic-nucleotide phosphodiesterase, EC 3.1.4.35
   3',5'-Cyclic GMP + H2O → GMP + H+  (cytosol)
   Genes: WP_009491485.1 or WP_009762850.1

71. Linear diguanylate phosphodiesterase
   H2O + 5-Phosphoguanylyl(3->5)guanosine → 2 GMP + H+  (cytosol)

72. Nucleoside-diphosphate kinase (ATP:GDP), EC 2.7.4.6
   ATP + GDP ⇌ ADP + GTP  (cytosol)
   Genes: WP_009764320.1 or WP_009764527.1

73. Nucleoside-diphosphate kinase (ATP:UDP), EC 2.7.4.6
   ATP + UDP ⇌ ADP + UTP  (cytosol)
   Genes: WP_009764320.1 or WP_009764527.1

74. Nucleoside triphosphate pyrophosphorylase (utp), EC 3.6.1.8
   H2O + UTP → H+ + Diphosphate + UMP  (cytosol)
   Genes: WP_009491220.1

75. Nicotinate-nucleotide adenylyltransferase, EC 2.7.7.18
   ATP + H+ + Nicotinate D-ribonucleotide ⇌ Deamino-NAD+ + Diphosphate  (cytosol)
   Genes: WP_009763271.1

76. 5'-nucleotidase (CMP), EC 3.1.3.91
   CMP + H2O → Cytidine + Phosphate  (cytosol)
   Genes: WP_009491051.1 or WP_009763359.1

77. Cytidine deaminase, EC 3.5.4.5
   Cytidine + H+ + H2O → Ammonium + Uridine  (cytosol)
   Genes: WP_009494563.1

78. 5'-nucleotidase (AMP), EC 3.1.3.5
   AMP + H2O → Adenosine + Phosphate  (cytosol)
   Genes: WP_009491051.1 or WP_009763359.1

79. Adenosine kinase, EC 2.7.1.74
   Adenosine + ATP → ADP + AMP + H+  (cytosol)
   Genes: WP_009764320.1

80. Nucleoside triphosphate pyrophosphorylase (gtp), EC 3.6.1.8
   GTP + H2O → GMP + H+ + Diphosphate  (cytosol)
   Genes: WP_009491220.1 or WP_040639273.1

81. Nucleoside triphosphate pyrophosphorylase (atp), EC 3.6.1.8
   ATP + H2O → AMP + H+ + Diphosphate  (cytosol)
   Genes: WP_009491220.1

82. Ribonucleoside-diphosphate reductase (ADP), EC 1.17.4.1
   ADP + Reduced thioredoxin → DADP + H2O + Oxidized thioredoxin  (cytosol)
   Genes: WP_009490441.1 or WP_009490920.1

83. Deoxyadenylate kinase, EC 2.7.4.3
   ATP + DAMP ⇌ ADP + DADP  (cytosol)
   Genes: WP_009763697.1 or WP_009764320.1

84. Nucleoside-diphosphate kinase (ATP:dADP), EC 2.7.4.6
   ATP + DADP ⇌ ADP + DATP  (cytosol)
   Genes: WP_009764320.1 or WP_009764527.1

85. DATP amine hydrolysis (spontaneous)
   DATP + H+ + H2O → DITP + Ammonium  (cytosol)
   Genes: none (spontaneous)

86. Nucleoside triphosphate pyrophosphorylase (ditp), EC 3.6.1.66
   DITP + H2O → DIMP + H+ + Diphosphate  (cytosol)
   Genes: WP_009763602.1

87. 5'-nucleotidase (dIMP)
   DIMP + H2O → Deoxyinosine + Phosphate  (cytosol)

88. Nucleoside triphosphate pyrophosphorylase (datp), EC 3.6.1.19
   DATP + H2O → DAMP + H+ + Diphosphate  (cytosol)
   Genes: WP_009491220.1

89. 5'-nucleotidase (dAMP), EC 3.1.3.89
   DAMP + H2O → Deoxyadenosine + Phosphate  (cytosol)
   Genes: WP_009491051.1

90. Ribonucleoside-diphosphate reductase (GDP), EC 1.17.4.1
   GDP + Reduced thioredoxin → DGDP + H2O + Oxidized thioredoxin  (cytosol)
   Genes: WP_009490441.1 or WP_009490920.1

91. Deoxyguanylate kinase (dGMP:ATP), EC 2.7.4.8
   ATP + DGMP ⇌ ADP + DGDP  (cytosol)
   Genes: WP_009764369.1

92. Nucleoside-diphosphate kinase (ATP:dGDP), EC 2.7.4.6
   ATP + DGDP ⇌ ADP + DGTP  (cytosol)
   Genes: WP_009764320.1 or WP_009764527.1

93. Nucleoside triphosphate pyrophosphorylase (dgtp), EC 3.6.1.19
   DGTP + H2O → DGMP + H+ + Diphosphate  (cytosol)
   Genes: WP_009491220.1 or WP_040639273.1

94. 5'-nucleotidase (dGMP), EC 3.1.3.89
   DGMP + H2O → Deoxyguanosine + Phosphate  (cytosol)
   Genes: WP_009491051.1

95. Nucleoside triphosphate tripolyhydrolase, EC 3.1.5.1
   DGTP + H2O → Deoxyguanosine + Inorganic triphosphate  (cytosol)
   Genes: WP_009764550.1

96. Ribonucleoside-diphosphate reductase (UDP), EC 1.17.4.1
   Reduced thioredoxin + UDP → DUDP + H2O + Oxidized thioredoxin  (cytosol)
   Genes: WP_009490441.1 or WP_009490920.1

Genes: WP_009491051.1, WP_009490998.1, WP_009764320.1, WP_009489632.1, WP_009490695.1, WP_009492632.1, WP_009494708.1, WP_009764409.1, WP_009764412.1, WP_083861260.1, WP_009762600.1, WP_009762776.1, WP_083861340.1, WP_085985164.1, WP_009763989.1, WP_009491788.1, WP_009493035.1, WP_009763860.1, WP_009494563.1, WP_009763476.1, WP_009763697.1, WP_009764369.1, WP_009489148.1, WP_009490360.1, WP_009490433.1, WP_009492443.1, WP_009493256.1, WP_009494631.1, WP_009762619.1, WP_009763786.1, WP_009764013.1, WP_009764133.1, WP_009764228.1, WP_040638381.1, WP_040639131.1, WP_052600549.1, WP_009491206.1, WP_009493473.1, WP_009494566.1, WP_040639649.1, WP_009490486.1, WP_009493909.1, WP_009491048.1, WP_009494102.1, WP_009764053.1, WP_009493910.1, WP_009763107.1, WP_009493911.1, WP_009493912.1, WP_009491599.1, WP_009764527.1, WP_009763271.1, WP_009763359.1, WP_009491220.1, WP_040639273.1, WP_009763602.1, WP_009764805.1, WP_009764550.1, WP_009488935.1, WP_009490793.1, WP_009491485.1, WP_009762850.1, WP_009489849.1, WP_009490441.1, WP_009490920.1, WP_009491504.1, WP_009764051.1, WP_009764086.1, WP_040638396.1, WP_009494571.1